Imp4
Organism: Rattus norvegicus (translated from human by orthology)
Identifier: Q5PQR5
Protein name: U3 small nucleolar ribonucleoprotein protein IMP4

Regulation collected from pathway and interaction resources:
1. A6JBL1 activates Imp4 [HINT, HPRD, SIGNOR; PMID 12655004, 35271311, 28813493]
2. A0A0G2JSI8 regulates transcription of Imp4 [HTRIdb; PMID 20610535]
3. Binding partners, no direction known: App [HINT, InnateDB; PMID 21244100, 21832049]; Zbtb7b [HuRI, IntAct; PMID 21516116, 25416956]